A KEGG organism pathway
Organism: Chryseobacterium oranimense (Prokaryotes > Bacteria > Bacteroidota > Chryseobacterium)
Projected from a reference pathway through KEGG orthologs, so not all of it need apply to this organism.

[Reactions]
  beta-Alanine => Pantothenate. ATP + (R)-Pantoate + beta-Alanine <=> AMP + Diphosphate + Pantothenate (R02473, EC 6.3.2.1). Catalysed by pantoate--beta-alanine ligase: panC (N0B40_11435).
  L-Aspartate => beta-Alanine. L-Aspartate <=> beta-Alanine + CO2 (R00489, EC 4.1.1.11). Catalysed by aspartate 1-decarboxylase: N0B40_00110.
  3-Aminopropanal => beta-Alanine. 3-Aminopropanal + NAD+ + H2O <=> beta-Alanine + NADH + H+ (R00904, EC 1.2.1.3). Catalysed by aldehyde dehydrogenase (NAD+): N0B40_03300, N0B40_05000.
  4-Aminobutyraldehyde => 4-Aminobutanoate. 4-Aminobutyraldehyde + NAD+ + H2O <=> 4-Aminobutanoate + NADH + H+ (R02549, EC 1.2.1.3). Catalysed by aldehyde dehydrogenase (NAD+): N0B40_03300, N0B40_05000.

This pathway is beta-Alanine metabolism - Chryseobacterium oranimense.
KEGG pathway cora00410
Class: Metabolism > Metabolism of other amino acids
